Starch and sucrose metabolism - Flavobacterium litorale
KEGG pathway flo00500
Organism: Flavobacterium litorale (Prokaryotes > Bacteria > Bacteroidota > Flavobacterium)
The steps and any description are KEGG's general ones. This genome's genes are matched to them by orthology.
Class: Metabolism > Carbohydrate metabolism

Reactions:
ADP-glucose => Amylose. ADP-glucose + Amylose <=> ADP + Amylose (R02421, EC 2.4.1.21). Catalysed by starch synthase: K1I41_04635.
D-Glucose 1-phosphate <=> D-Glucose 6-phosphate (R08639, EC 5.4.2.2). Catalysed by phosphoglucomutase: K1I41_11900.
beta-D-Glucose 1-phosphate <=> D-Glucose 6-phosphate (R11310, EC 5.4.2.6). Catalysed by beta-phosphoglucomutase: pgmB (K1I41_01950).
D-Glucose 6-phosphate <=> D-Fructose 6-phosphate (R00771, EC 5.3.1.9). Catalysed by glucose-6-phosphate isomerase: pgi (K1I41_03105).
Starch <=> Dextrin + Maltose (R02112, EC 3.2.1.1). Catalysed by alpha-amylase: K1I41_00785.
Maltose => D-Glucose + beta-D-Glucose 1-phosphate. Maltose + Orthophosphate <=> D-Glucose + beta-D-Glucose 1-phosphate (R01555, EC 2.4.1.8). Catalysed by maltose phosphorylase: K1I41_01945.
Maltodextrin => Maltose. Maltodextrin + H2O <=> Maltose (R11262, EC 3.2.1.1). Catalysed by alpha-amylase: K1I41_00785.
